Receptor: CDH4
Organism: Canis lupus familiaris

Ligands in cell-cell communication lists:
- CDH2: listed by ConnectomeDB2025; inferred from the human pair; PMID 10662782
- CDH4: listed by ConnectomeDB2025; inferred from the human pair; PMID 1712604
- KLRG1: listed by ConnectomeDB2025; inferred from the human pair; PMID 16461340